(R)-mevalonate biosynthesis in Methanobacterium bryantii

Class: Metabolic intermediate biosynthesis. Proteins placed by automatic annotation (unreviewed entries).

Sub-pathway: (R)-mevalonate from acetyl-CoA
Step 3 of 3: hydroxymethylglutaryl-CoA reductase (NADPH) (EC 1.1.1.34). Genes: ASJ80_00880 (A0A2A2H2J6)
  (R)-mevalonate + 2 NADP(+) + CoA = (3S)-3-hydroxy-3-methylglutaryl-CoA + 2 NADPH + 2 H(+) [RHEA:15989]
